# Various types of N-glycan biosynthesis - Anolis carolinensis (green anole)
KEGG pathway acs00513
Organism: Anolis carolinensis (green anole) (Eukaryotes > Animals > Reptiles > Squamata)
Projected from a reference pathway through KEGG orthologs, so not all of it need apply to this organism.
Class: Metabolism > Glycan biosynthesis and metabolism

Reactions
(Glc)3 (GlcNAc)2 (Man)9 (PP-Dol)1 + Protein asparagine => Dolichyl diphosphate + (Glc)3 (GlcNAc)2 (Man)9 (Asn)1. Protein asparagine + G00008 <=> Dolichyl diphosphate + G00009 (R05976, EC 2.4.99.18). Catalysed by dolichyl-diphosphooligosaccharide---protein glycosyltransferase subunit 4: ost4 (107983607); dolichyl-diphosphooligosaccharide---protein glycosyltransferase: stt3b (100552304), stt3a (100565006); dolichyl-diphosphooligosaccharide---protein glycosyltransferase subunit 1 (ribophorin I): rpn1 (100558792); dolichyl-diphosphooligosaccharide---protein glycosyltransferase subunit 2 (ribophorin II): rpn2 (100557641); dolichyl-diphosphooligosaccharide---protein glycosyltransferase subunit DAD1/OST2: dad1 (100555505); dolichyl-diphosphooligosaccharide---protein glycosyltransferase subunit DDOST/WBP1: ddost (100556019); dolichyl-diphosphooligosaccharide---protein glycosyltransferase subunit MAGT1/TUSC3: magt1 (100561326), tusc3 (100566941); oligosaccharyltransferase complex subunit OSTC: ostc (100555541); transmembrane protein 258: tmem258 (107983189); dolichyl-diphosphooligosaccharide--protein glycosyltransferase subunit KCP2: krtcap2 (100567177).
(GlcNAc)2 (Man)9 (Asn)1 => (GlcNAc)2 (Man)8 (Asn)1. H2O + G00011 <=> D-Mannose + G10694 (R06722, EC 3.2.1.209). Catalysed by endoplasmic reticulum Man9GlcNAc2 1,2-alpha-mannosidase: man1b1 (100562395).
(GlcNAc)2 (Man)8 (Asn)1 => (GlcNAc)2 (Man)5 (Asn)1. G10694 + 3 H2O <=> G00012 + 3 D-Mannose (R12479, EC 3.2.1.113). Catalysed by mannosyl-oligosaccharide alpha-1,2-mannosidase: man1a1 (100552898), man1c1 (100553205), man1a2 (100561704).
(GlcNAc)2 (Man)5 (Asn)1 => (GlcNAc)3 (Man)5 (Asn)1. UDP-N-acetyl-D-glucosamine + G00012 <=> UDP + G00013 (R05983, EC 2.4.1.101). Catalysed by alpha-1,3-mannosyl-glycoprotein beta-1,2-N-acetylglucosaminyltransferase: mgat1 (100559184).
(GlcNAc)3 (Man)5 (Asn)1 => (GlcNAc)3 (Man)3 (Asn)1. G00013 + 2 H2O <=> G00014 + 2 alpha-D-Mannose (R05984, EC 3.2.1.114). Catalysed by alpha-mannosidase II: man2a1 (100555933), man2a2 (100568077).
(GlcNAc)4 (Man)3 (Asn)1 => Core fucose. GDP-L-fucose + G00015 <=> GDP + Core fucose (R05988, EC 2.4.1.68). Catalysed by glycoprotein 6-alpha-L-fucosyltransferase: fut8 (100553032).
Core fucose => (Gal)2 (GlcNAc)4 (LFuc)1 (Man)3 (Asn)1. 2 UDP-D-galactose + Core fucose <=> 2 UDP + G00017 (R05989, EC 2.4.1.38). Catalysed by beta-1,4-galactosyltransferase 1: b4galt1 (100561064); beta-1,4-galactosyltransferase 2: b4galt2 (100557558); beta-1,4-galactosyltransferase 3: 100553459, 100557158, b4galt3 (100558708).
(GlcNAc)3 (Man)3 (Asn)1 => (GlcNAc)3 (LFuc)1 (Man)3 (Asn)1. GDP-L-fucose + G00014 <=> GDP + G10770 (R09319, EC 2.4.1.68). Catalysed by glycoprotein 6-alpha-L-fucosyltransferase: fut8.
(Gal)1 (GlcNAc)3 (LFuc)1 (Man)3 (Asn)1 => (Gal)1 (GlcNAc)2 (LFuc)1 (Man)3 (Asn)1. G13057 + H2O <=> N-Acetyl-D-glucosamine + G13058 (R09323, EC 3.2.1.52). Catalysed by hexosaminidase: hexd (100558003), 103281480.
UDP-N-acetyl-D-glucosamine + N-Acetyl-D-glucosaminyldiphosphodolichol <=> UDP + N,N'-Chitobiosyldiphosphodolichol (R05970, EC 2.4.1.141). Catalysed by beta-1,4-N-acetylglucosaminyltransferase: alg13 (100554968); beta-1,4-N-acetylglucosaminyltransferase: alg14 (100561366).
GDP-D-mannose + N,N'-Chitobiosyldiphosphodolichol <=> GDP + G00003 (R05972, EC 2.4.1.142). Catalysed by beta-1,4-mannosyltransferase: alg1 (100561527).
GDP-D-mannose + G00003 <=> GDP + G00004 (R05973, EC 2.4.1.132). Catalysed by alpha-1,3/alpha-1,6-mannosyltransferase: alg2 (103279177).
UDP-N-acetyl-D-glucosamine + G00015 <=> UDP + G00020 (R05987, EC 2.4.1.145). Catalysed by alpha-1,3-mannosylglycoprotein beta-1,4-N-acetylglucosaminyltransferase A/B: mgat4a (100552582), mgat4b (100565033), mgat4d (100567983).
G00005 + GDP-D-mannose <=> G10526 + GDP (R06127, EC 2.4.1.131). Catalysed by alpha-1,2-mannosyltransferase: alg11 (100552965).
G10526 + GDP-D-mannose <=> G00006 + GDP (R06128, EC 2.4.1.131). Catalysed by alpha-1,2-mannosyltransferase: alg11.
GDP-D-mannose + G00004 <=> GDP + G00005 (R06238, EC 2.4.1.257). Catalysed by alpha-1,3/alpha-1,6-mannosyltransferase: alg2.
Dolichyl phosphate D-mannose + G00006 <=> Dolichyl phosphate + G10595 (R06258, EC 2.4.1.258). Catalysed by alpha-1,3-mannosyltransferase: alg3 (100561775).
Dolichyl phosphate D-mannose + G10596 <=> Dolichyl phosphate + G10597 (R06260, EC 2.4.1.260). Catalysed by alpha-1,6-mannosyltransferase: alg12 (100560474).
Dolichyl phosphate D-mannose + G10597 <=> Dolichyl phosphate + G00007 (R06261, EC 2.4.1.261). Catalysed by alpha-1,2-mannosyltransferase: alg9 (100554974).

Interactions and regulation (reference wiring, genes placed by orthology)
man1b1 is linked to man1a1/man1c1/man1a2 (relation type not given).
man1a1/man1c1/man1a2 is linked to mgat1 (relation type not given).
mgat1 is linked to man2a1/man2a2 (relation type not given).

Other genes on the map
st3gal3 (100556902): ST3 beta-galactoside alpha-2,3-sialyltransferase 3 [K00781; EC 2.4.3.6]
b4galnt3 (100552264): beta-1,4-N-acetyl-galactosaminyltransferase 3 [K09656; EC 2.4.1.244]
b4galnt4 (100568220): beta-1,4-N-acetyl-galactosaminyltransferase 4 [K09656; EC 2.4.1.244]
chst8 (100565854): carbohydrate sulfotransferase 8 [K09672; EC 2.8.2.-]
chst9 (100560446): carbohydrate sulfotransferase 9 [K09673; EC 2.8.2.-]
100566596: carbohydrate sulfotransferase 9-like [K09673; EC 2.8.2.-]
103277827: carbohydrate sulfotransferase 8 [K09673; EC 2.8.2.-]
hexb (100567843): hexosaminidase subunit beta [K12373; EC 3.2.1.52]
hexa (100568210): hexosaminidase subunit alpha [K12373; EC 3.2.1.52]
100556708: alpha-1,3-mannosyl-glycoprotein 4-beta-N-acetylglucosaminyltransferase C [K13748; EC 2.4.1.201, 2.4.1.145]
mgat4c (100561638): MGAT4 family member C [K13748; EC 2.4.1.201, 2.4.1.145]
100562892: alpha-1,3-mannosyl-glycoprotein 4-beta-N-acetylglucosaminyltransferase C [K13748; EC 2.4.1.201, 2.4.1.145]

Modules complete in this genome
N-glycosylation by oligosaccharyltransferase (M00072)
